A KEGG organism pathway
Organism: Paenibacillus larvae (Prokaryotes > Bacteria > Bacilli > Paenibacillus)
Genes are placed on KEGG's reference pathway by orthology. The organism may not use every step.

[Interactions and regulation (reference wiring, genes placed by orthology)]
Sulfate/Thiosulfate is linked to the complex of cysA + cysW + cysU (relation type not given).
Orthophosphate is linked to the complex of yqgI + yqgH + pstS1 (relation type not given).
L-Aspartate/L-Glutamate/L-Glutamine is linked to the complex of glnH + glnM/glnP + glnQ1 (relation type not given).
Molybdate is linked to the complex of ERIC2_c34980 [modB] + ERIC2_c34990 [modA] (relation type not given).
L-Cystine is linked to the complex of glnQ3 + ERIC2_c17000 [tcyA] (relation type not given).
Bacitracin is linked to the complex of yvcR/ERIC2_c05090 [bceA] + ERIC2_c37020 [bceB] (relation type not given).
L-Arginine/L-Lysine/L-Histidine is linked to the complex of artP + ERIC2_c15520 [artQ] + glnQ2 (relation type not given).
Maltose/Maltodextrin is linked to msmX1/msmX2 (relation type not given).
Betaine/Choline/L-Proline is linked to the complex of opuAA + opuAB (relation type not given).
Betaine/Choline/L-Proline is linked to the complex of opuCA + opuBB/opuCD + opuBC (relation type not given).
Galactose oligosaccharide/Cyclomaltodextrin/Maltodextrin is linked to the complex of msmX1/msmX2 + ganQ + ganP + malX1 (relation type not given).
Melibiose/Raffinose/Isomaltotriose is linked to the complex of msmX1/msmX2 + ERIC2_c09590 [msmF] + ERIC2_c09580 [msmE] (relation type not given).
Mannitol/D-Sorbitol is linked to msmX1/msmX2 (relation type not given).
D-Methionine is linked to the complex of metN + metI + metQ (relation type not given).
Sucrose/Maltose/alpha,alpha-Trehalose is linked to msmX1/msmX2 (relation type not given).
Aldotetraouronic acid is linked to the complex of ERIC2_c30520 [lplC] + ERIC2_c30530 [lplB] + ERIC2_c17590 [lplA]/ERIC2_c30510 [lplA] (relation type not given).
Oligopeptide is linked to the complex of oppF2 + oppD2 + oppC2 + oppB2 + dppE (relation type not given).
Cellobiose is linked to msmX1/msmX2 (relation type not given).
alpha-1,5-L-Arabinobiose/alpha-1,5-L-Arabinotriose/alpha-1,5-L-Arabinotetraose is linked to msmX1/msmX2 (relation type not given).
Chitobiose is linked to msmX1/msmX2 (relation type not given).
D-Glucose/D-Mannose is linked to msmX1/msmX2 (relation type not given).
Adenosine/Inosine/Uridine is linked to the complex of yufN/ERIC2_c35730 [bmpA] + yufQ + yufO + yufP (relation type not given).
Zinc cation is linked to the complex of ERIC2_c33160 [znuC] + ERIC2_c33150 [znuB] + adcA (relation type not given).
Zinc cation/Manganese/Fe2+ is linked to the complex of mntB + mntD + mntC + mntA (relation type not given).
AI-2/D-Ribose/D-Xylose is linked to the complex of rbsA + rbsC + rbsB (relation type not given).
Cobalt ion is linked to the complex of cbiQ + cbiO + cbiN (relation type not given).
Nickel is linked to the complex of cbiQ + cbiO (relation type not given).
Biotin is linked to ERIC2_c33850 [bioY] (relation type not given).
Biotin is linked to the complex of ecfT + ERIC2_c04980 [ecfA1]/ERIC2_c33840 [ecfA1] + ERIC2_c33850 [bioY] + ERIC2_c04990 [ecfA2] (relation type not given).

[Genes]
ERIC2_c15270: sulfate/thiosulfate-binding protein [K23163]
cysU (ERIC2_c15280): sulfate transport system permease protein CysT [K02046]
cysW (ERIC2_c15290): sulfate transport system permease protein CysW [K02047]
cysA (ERIC2_c15300): sulfate/thiosulfate import ATP-binding protein CysA [K02045; EC 7.3.2.3]
ERIC2_c34990: molybdate-binding lipoprotein-like protein [K02020]
ERIC2_c34980: molybdenum transport permease-like protein [K02018]
opuAB (ERIC2_c20580): glycine betaine transport system permease protein OpuAB [K02001, K02002]
opuAA (ERIC2_c20590): glycine betaine transport ATP-binding protein OpuAA [K02000; EC 7.6.2.9]
opuBC (ERIC2_c07590): choline-binding protein [K05845]
opuBB (ERIC2_c07580): choline transport system permease protein OpuBB [K05846]
opuCD (ERIC2_c07600): glycine betaine/carnitine/choline transport system permease protein OpuCD [K05846]
opuCA (ERIC2_c07570): glycine betaine/carnitine/choline transport ATP-binding protein OpuCA [K05847; EC 7.6.2.9]
msmX1 (ERIC2_c02280): maltodextrin import ATP-binding protein MsmX [K10112; EC 7.5.2.-]
msmX2 (ERIC2_c03350): maltodextrin import ATP-binding protein MsmX [K10112; EC 7.5.2.-]
malX1 (ERIC2_c16610): maltose/maltodextrin-binding protein MalX [K15770]
ganP (ERIC2_c16620): putative arabinogalactan oligomer transport system permease protein GanP [K15771]
ganQ (ERIC2_c16630): putative arabinogalactan oligomer transport system permease protein GanQ [K15772]
ERIC2_c09580: fructose amino acid-binding lipoprotein-like protein [K10117]
ERIC2_c09590: ABC transporter, permease protein [K10118]
ERIC2_c17590: lipoprotein-like protein [K17318]
ERIC2_c30510: lipoprotein-like protein [K17318]
ERIC2_c30530: ABC transporter, permease protein [K17319]
ERIC2_c30520: ABC transporter-like protein [K17320]
ERIC2_c35730: hypothetical protein [K07335]
yufN (ERIC2_c40200): putative lipoprotein YufN [K07335]
yufP (ERIC2_c40180): putative ABC transporter permease protein YufP [K23535]
yufQ (ERIC2_c40170): putative ABC transporter permease protein YufQ [K23536]
yufO (ERIC2_c40190): putative ABC transporter ATP-binding protein YufO [K23537]
rbsB (ERIC2_c36030): D-ribose-binding protein RbsB [K10439]
rbsC (ERIC2_c36020): ribose transport system permease protein RbsC [K10440]
rbsA (ERIC2_c36010): ribose import ATP-binding protein RbsA [K10441; EC 7.5.2.7]
rbsD (ERIC2_c36000): D-ribose pyranase RbsD [K06726; EC 5.4.99.62]
pstS1 (ERIC2_c34130): phosphate ABC transporter, phosphate-binding protein [K02040]
yqgH (ERIC2_c34120): phosphate ABC transporter membrane protein, PhoT family [K02037]
yqgI (ERIC2_c34110): phosphate ABC transporter membrane protein 2, PhoT family [K02038]
glnH (ERIC2_c15460): ABC transporter glutamine-binding protein GlnH [K10039]
glnM (ERIC2_c15470): putative glutamine ABC transporter permease protein GlnM [K10040]
glnP (ERIC2_c15480): putative glutamine ABC transporter permease protein GlnP [K10040]
glnQ1 (ERIC2_c15450): glutamine transport ATP-binding protein GlnQ [K10041; EC 7.4.2.1]
ERIC2_c17000: cystine-binding periplasmic protein [K02424]
glnQ3 (ERIC2_c17030): glutamine transport ATP-binding protein GlnQ [K10010; EC 7.4.2.1]
artP (ERIC2_c15510): arginine ABC transporter, periplasmic arginine-binding protein ArtP [K23059]
ERIC2_c15520: polar amino acid ABC transporter, inner membrane subunit [K17077]
glnQ2 (ERIC2_c15530): glutamine transport ATP-binding protein GlnQ [K23060; EC 7.4.2.1]
metQ (ERIC2_c16010): putative D-methionine-binding lipoprotein MetQ [K02073]
metI (ERIC2_c16020): D-methionine transport system permease protein MetI [K02072]
metN (ERIC2_c16030): methionine import ATP-binding protein MetN [K02071]
dppE (ERIC2_c24830): dipeptide-binding protein DppE [K15580]
oppB2 (ERIC2_c24820): oligopeptide transport system permease protein OppB [K15581]
oppC2 (ERIC2_c24810): oligopeptide transport system permease protein OppC [K15582]
oppD2 (ERIC2_c24800): oligopeptide transport ATP-binding protein OppD [K15583]
oppF2 (ERIC2_c24790): oligopeptide transport ATP-binding protein OppF [K10823]
adcA (ERIC2_c33170): ABC-type metal ion transport system, periplasmic component/surface adhesin [K09815]
ERIC2_c33150: ABC-type Mn2+/Zn2+ transport systems, permease component [K09816]
ERIC2_c33160: ABC-type Mn/Zn transport systems, ATPase component [K09817; EC 7.2.2.20]
mntA (ERIC2_c12420): manganese-binding lipoprotein MntA [K11707]
mntC (ERIC2_c12440): manganese transport system membrane protein MntC [K11708]
mntD (ERIC2_c12450): manganese transport system membrane protein MntD [K11709]
mntB (ERIC2_c12430): manganese transport system ATP-binding protein MntB [K11710; EC 7.2.2.5]
cbiN (ERIC2_c32300): cobalt transport protein CbiN [K02009]
cbiQ (ERIC2_c32290): cobalt transport protein CbiQ [K02008]
cbiO (ERIC2_c32280): cobalt import ATP-binding protein CbiO [K02006]
ERIC2_c33850: BioY family protein [K03523]
ecfT (ERIC2_c05000): energy-coupling factor transporter transmembrane protein EcfT [K16785]
ERIC2_c04980: energy-coupling factor transporter ATP-binding protein [K16786; EC 7.-.-.-]
ERIC2_c33840: energy-coupling factor transporter ATP-binding protein [K16786; EC 7.-.-.-]
ERIC2_c04990: energy-coupling factor transporter ATP-binding protein [K16787; EC 7.-.-.-]
ERIC2_c37020: ABC-type antimicrobial peptide transport system, permease component [K11632]
ERIC2_c05090: ABC transporter, ATP-binding protein [K11631]
yvcR (ERIC2_c37030): ABC-type antimicrobial peptide transport system, ATPase component [K11631]
ERIC2_c00990: hypothetical protein [K19341]
ERIC2_c01000: ABC transporter-like protein [K19340]
ftsX (ERIC2_c01310): cell division protein FtsX [K09811]
ftsE (ERIC2_c01300): cell division ATP-binding protein FtsE [K09812]
yheI (ERIC2_c40250): putative multidrug resistance ABC transporter ATP-binding/permease protein YheI [K18889]
ERIC2_c40240: putative multidrug resistance ABC transporter ATP-binding/permease protein YheH [K18890]
ERIC2_c07910: putative ABC transporter ATP-binding protein [K18887]
ERIC2_c07920: putative ABC transporter ATP-binding protein [K18888]
cydD (ERIC2_c11810): ATP-binding/permease protein CydD [K16012]
cydC (ERIC2_c11800): ATP-binding/permease protein CydC [K16013]
ERIC2_c32550: ATP-binding cassette efflux transporter-like protein [K19350]

The pathway described above: ABC transporters - Paenibacillus larvae
KEGG pathway plv02010
Class: Environmental Information Processing > Membrane transport
